RNA processing > messenger ribonucleoparticle (mRNP) export > TREX-2 mRNP trafficking complex > component PCID2/Thp1
Selaginella moellendorffii, MapMan bin assignment (PLAZA 5.0)

Identifier: 16.10.2.2
Parent bin: RNA processing > messenger ribonucleoparticle (mRNP) export > TREX-2 mRNP trafficking complex

Genes assigned to this bin (1):
- SMO117G0048
